Organism: Mannheimia bovis. Proteins placed by automatic annotation (unreviewed entries).

Sub-pathway: 2-oxobutanoate from L-threonine
Step 1 of 1: threonine ammonia-lyase (EC 4.3.1.19). Genes: ilvA (ICJ55_01065, A0A7H1C323)
  L-threonine = 2-oxobutanoate + NH4(+) [RHEA:22108]

Sub-pathway: L-isoleucine from 2-oxobutanoate
Step 1 of 4: acetolactate synthase (EC 2.2.1.6). Genes: ICJ55_07940 (A0A7H1C122), ilvN (ICJ55_07945, A0A7H1C123), ICJ55_04625 (A0A7H1C4W0)
  2 pyruvate + H(+) = (2S)-2-acetolactate + CO2 [RHEA:25249]
Step 2 of 4: ketol-acid reductoisomerase (NADP(+)) (EC 1.1.1.86); ketol-acid reductoisomerase [NAD(P)(+)] (EC 1.1.1.383). Genes: ilvC (ICJ55_03915, A0A7H1C4I6)
  (2R)-2,3-dihydroxy-3-methylbutanoate + NADP(+) = (2S)-2-acetolactate + NADPH + H(+) [RHEA:22068]
  (2R,3R)-2,3-dihydroxy-3-methylpentanoate + NADP(+) = (S)-2-ethyl-2-hydroxy-3-oxobutanoate + NADPH + H(+) [RHEA:13493]
Step 3 of 4: dihydroxy-acid dehydratase (EC 4.2.1.9). Genes: ilvD (ICJ55_05985, A0A7H1C016)
  (2R,3R)-2,3-dihydroxy-3-methylpentanoate = (S)-3-methyl-2-oxopentanoate + H2O [RHEA:27694]
  (2R)-2,3-dihydroxy-3-methylbutanoate = 3-methyl-2-oxobutanoate + H2O [RHEA:24809]
Step 4 of 4: branched-chain-amino-acid transaminase (EC 2.6.1.42). Genes: ICJ55_05240 (A0A7H1C576)
  L-isoleucine + 2-oxoglutarate = (S)-3-methyl-2-oxopentanoate + L-glutamate [RHEA:24801]
  L-valine + 2-oxoglutarate = 3-methyl-2-oxobutanoate + L-glutamate [RHEA:24813]
  L-leucine + 2-oxoglutarate = 4-methyl-2-oxopentanoate + L-glutamate [RHEA:18321]

Pathway: L-isoleucine biosynthesis (amino-acid biosynthesis) in Mannheimia bovis.
